A KEGG organism pathway
Organism: Athene cunicularia (burrowing owl) (Eukaryotes > Animals > Birds > Strigiformes)
The steps and any description are KEGG's general ones. This genome's genes are matched to them by orthology.
Only part of this genome's gene assignments is listed here.

Genes:
- PIKFYVE (113482503): 1-phosphatidylinositol 3-phosphate 5-kinase isoform X1 [K00921; EC 2.7.1.150]
- PPT1 (113488227): palmitoyl-protein thioesterase [K01074; EC 3.1.2.22]
- NAGPA (113485818): N-acetylglucosamine-1-phosphodiester alpha-N-acetylglucosaminidase [K01125; EC 3.1.4.45]
- GALNS (113484623): N-acetylgalactosamine-6-sulfatase [K01132; EC 3.1.6.4]
- ARSA (113491287): arylsulfatase A [K01134; EC 3.1.6.8]
- ARSB (113489665): arylsulfatase B [K01135; EC 3.1.6.12]
- IDS (113480248): iduronate 2-sulfatase [K01136; EC 3.1.6.13]
- GNS (113491215): N-acetylglucosamine-6-sulfatase [K01137; EC 3.1.6.14]
- DNASE2B (113483166): deoxyribonuclease II [K01158; EC 3.1.22.1]
- GLA (113479934): alpha-galactosidase A [K01189; EC 3.2.1.22]
- MANBA (113479679): beta-mannosidase [K01192; EC 3.2.1.25]
- GUSB (113487085): beta-glucuronidase [K01195; EC 3.2.1.31]
- HYAL3 (113484688): hyaluronoglucosaminidase [K01197; EC 3.2.1.35]
- 113484799: hyaluronoglucosaminidase [K01197; EC 3.2.1.35]
- HYAL2 (113484915): hyaluronoglucosaminidase [K01197; EC 3.2.1.35]
- SPAM1 (113491205): hyaluronoglucosaminidase [K01197; EC 3.2.1.35]
- 113491527: hyaluronoglucosaminidase [K01197; EC 3.2.1.35]
- 113490849: glucosylceramidase-like isoform X1 [K01201; EC 3.2.1.45]
- 113490850: glucosylceramidase-like [K01201; EC 3.2.1.45]
- GALC (113480749): galactosylceramidase [K01202; EC 3.2.1.46]
- NAGA (113491563): alpha-N-acetylgalactosaminidase [K01204; EC 3.2.1.49]
- FUCA2 (113477811): alpha-L-fucosidase [K01206; EC 3.2.1.51]
- FUCA1 (113488310): alpha-L-fucosidase [K01206; EC 3.2.1.51]
- IDUA (113490029): L-iduronidase [K01217; EC 3.2.1.76]
- CTSC (113483328): dipeptidyl peptidase 1 [K01275; EC 3.4.14.1]
- GZMM (113489366): granzyme M [K01319; EC 3.4.21.20]
- CTSB (113478278): cathepsin B [K01363; EC 3.4.22.1]
- 113489368: cathepsin L1-like [K01365; EC 3.4.22.15]
- CTSL (113490114): cathepsin L1 [K01365; EC 3.4.22.15]
- CTSH (113483959): pro-cathepsin H [K01366; EC 3.4.22.16]
- CTSS (113490571): cathepsin S [K01368; EC 3.4.22.27]
- LGMN (113480710): legumain [K01369; EC 3.4.22.34]
- CTSO (113479729): cathepsin O [K01374; EC 3.4.22.42]
- CTSD (113481131): cathepsin D [K01379; EC 3.4.23.5]
- CTSE (113488852): cathepsin E [K01382; EC 3.4.23.34]
- 113491191: cathepsin E-like [K01382; EC 3.4.23.34]
- AGA (113479241): N4-(beta-N-acetylglucosaminyl)-L-asparaginase [K01444; EC 3.5.1.26]
- ATP6V1H (113476637): V-type proton ATPase subunit H [K02144]
- ATP6V1A (113477758): V-type proton ATPase catalytic subunit A [K02145; EC 7.1.2.2]
- ATP6V0D2 (113477328): V-type H+-transporting ATPase subunit d [K02146]
- ATP6V0D1 (113484376): V-type H+-transporting ATPase subunit d [K02146]
- ATP6V1B2 (113488041): V-type proton ATPase subunit B, brain isoform [K02147]
- ATP6V1C1 (113476511): V-type proton ATPase subunit C 1 [K02148]
- ATP6V1C2 (113477626): V-type proton ATPase subunit C 2 [K02148]
- ATP6V1D (113480814): V-type proton ATPase subunit D [K02149]
- ATP6V1E1 (113488370): V-type proton ATPase subunit E 1 [K02150]
- ATP6V1G3 (113482982): V-type proton ATPase subunit G 3 [K02152]
- ATP6V1G1 (113486542): V-type proton ATPase subunit G 1 [K02152]
- ATP6V0E1 (113485409): V-type H+-transporting ATPase subunit e [K02153]
- 113480940: V-type H+-transporting ATPase subunit a [K02154]
- ATP6V0A2 (113486147): V-type H+-transporting ATPase subunit a [K02154]
- ATP6V0A1 (113489072): V-type H+-transporting ATPase subunit a [K02154]
- ATP6V0A4 (113489892): V-type H+-transporting ATPase subunit a [K02154]
- ATP6V0C (113485891): V-type H+-transporting ATPase 16kDa proteolipid subunit [K02155]
- ATP6V0B (113483078): V-type H+-transporting ATPase 21kDa proteolipid subunit [K03661]
- ATP6AP1 (113491208): V-type H+-transporting ATPase S1 subunit [K03662]
- LAMTOR3 (113479797): ragulator complex protein LAMTOR3 [K04370]
- CLTA (113489993): clathrin light chain A isoform X1 [K04644]
- CLTB (113485389): clathrin light chain B [K04645]
- CLTCL1 (113486100): clathrin heavy chain 2 isoform X1 [K04646]
- CLTC (113487065): clathrin heavy chain 1 isoform X1 [K04646]
- MCOLN2 (113482963): mucolipin-2 [K04993]
- MCOLN3 (113483129): mucolipin-3 [K04994]
- CLCN7 (113485925): H(+)/Cl(-) exchange transporter 7 [K05016]
- TLR3 (113479261): toll-like receptor 3 [K05401]
- TLR7 (113484122): toll-like receptor 7 [K05404]
- ABCA2 (113486632): ATP-binding cassette, subfamily A (ABC1), member 2 [K05642]
- ABCA5 (113486814): ATP-binding cassette, subfamily A (ABC1), member 5 [K05648]
- ABCB9 (113485984): ATP-binding cassette sub-family B member 9 isoform X1 [K05656]
- PLA2G15 (113484430): lysophospholipase III [K06129; EC 3.1.1.5]
- LAMP1 (113478540): lysosome-associated membrane glycoprotein 1 [K06528]
- LAMP2 (113479904): lysosome-associated membrane glycoprotein 2 [K06528]
- CD164 (113478463): CD164 antigen [K06546]
- LAMP3 (113483220): lysosome-associated membrane glycoprotein 3 [K06562]
- IGF2R (113477879): cation-independent mannose-6-phosphate receptor [K06564]
- MTOR (113487804): serine/threonine-protein kinase mTOR isoform X1 [K07203; EC 2.7.11.1]
- RPTOR (113486697): regulatory-associated protein of mTOR isoform X1 [K07204]
- RAB7A (113484813): ras-related protein Rab-7a [K07897; EC 3.6.5.2]
- ARL8B (113484812): ADP-ribosylation factor-like protein 8B [K07955]
- ARL8A (113488960): ADP-ribosylation factor-like protein 8A [K07955]
- 113491233: ADP-ribosylation factor-like protein 8B-A [K07955]
- SLC2A6 (113486353): MFS transporter, SP family, solute carrier family 2 (facilitated glucose transporter), member 6 [K08144]
- GNPTAB (113491601): UDP-N-acetylglucosamine-lysosomal-enzyme [K08239; EC 2.7.8.17]
- MLST8 (113485896): target of rapamycin complex subunit LST8 [K08266]
- STX17 (113476379): syntaxin-17 [K08491]
- SNAP29 (113486161): synaptosomal-associated protein 29 isoform X1 [K08509]
- VAMP7 (113479898): vesicle-associated membrane protein 7 [K08515]
- CTSZ (113487623): cathepsin Z [K08568; EC 3.4.18.1]
- MITF (113484824): microphthalmia-associated transcription factor [K09455]
- GNPTG (113485899): N-acetylglucosamine-1-phosphate transferase, gamma subunit [K10087]
- M6PR (113491072): cation-dependent mannose-6-phosphate receptor [K10089]
- HGSNAT (113479860): heparan-alpha-glucosaminide N-acetyltransferase [K10532; EC 2.3.1.78]
- TELO2 (113485560): telomere length regulation protein TEL2 homolog [K11137]
- AP2A2 (113481064): AP-2 complex subunit alpha-2 isoform X1 [K11824]
- AP2B1 (113487237): AP-2 complex subunit beta isoform X1 [K11825]
- AP2M1 (113483246): AP-2 complex subunit mu isoform X1 [K11826]
- SLC17A5 (113478580): MFS transporter, ACS family, solute carrier family 17 (sodium-dependent inorganic phosphate cotransporter), member 5 [K12301]
- ENTPD4 (113488116): ectonucleoside triphosphate diphosphohydrolase 4 [K12305; EC 3.6.1.6]
- MFSD8 (113479557): MFS transporter, DHA1 family, ceroid-lipofuscinosis neuronal protein 7 [K12307]
- GLB1 (113476839): beta-galactosidase [K12309; EC 3.2.1.23]
- CTBS (113482842): di-N-acetylchitobiase [K12310; EC 3.2.1.-]
- 113485633: lysosomal alpha-glucosidase-like isoform X1 [K12316; EC 3.2.1.20]
- SLC11A1 (113482433): natural resistance-associated macrophage protein 1 [K12347]
- ASAH1 (113479231): acid ceramidase [K12348; EC 3.5.1.23]
- CLN6 (113483822): ceroid-lipofuscinosis neuronal protein 6 [K12359]
- CLN8 (113478512): protein CLN8 [K12360]
- HEXA (113483838): hexosaminidase [K12373; EC 3.2.1.52]
- HEXB (113490227): hexosaminidase [K12373; EC 3.2.1.52]
- PSAP (113481820): saposin [K12382]
- 113481859: saposin [K12382]
- GM2A (113485110): ganglioside GM2 activator [K12383]
- SCARB2 (113479817): lysosome membrane protein 2 [K12384]
- NPC1 (113476119): Niemann-Pick C1 protein [K12385]
- CTNS (113487275): cystinosin [K12386]
- LAPTM4B (113476209): lysosomal-associated transmembrane protein [K12387]
- LAPTM4A (113478939): lysosomal-associated transmembrane protein [K12387]
- LAPTM5 (113488332): lysosomal-associated transmembrane protein [K12387]
- CLN5 (113491190): ceroid-lipofuscinosis neuronal protein 5 [K12390]
- AP1G1 (113484631): AP-1 complex subunit gamma-1 isoform X1 [K12391]
- AP1B1 (113486193): AP-1 complex subunit beta-1 isoform X1 [K12392]
- AP1M1 (113489389): AP-1 complex subunit mu-1 [K12393]
- AP1S2 (113477925): AP-1 complex subunit sigma-2 isoform X1 [K12394]
- AP1S3 (113483563): AP-1 complex subunit sigma-3 isoform X1 [K12395]
- AP3D1 (113489412): LOW QUALITY PROTEIN: AP-3 complex subunit delta-1 [K12396]
- AP3B2 (113484173): AP-3 complex subunit beta-2 [K12397]
- AP3B1 (113489863): AP-3 complex subunit beta-1 isoform X1 [K12397]
- AP3M1 (113481486): AP-3 complex subunit mu-1 [K12398]
- AP3M2 (113488121): AP-3 complex subunit mu-2 [K12398]
- 113483955: uncharacterized protein LOC113483955 [K12399]
- 113483956: AP-3 complex subunit sigma-2-like [K12399]
- AP3S1 (113489754): AP-3 complex subunit sigma-1 [K12399]
- AP4E1 (113484066): AP-4 complex subunit epsilon-1 isoform X1 [K12400]
- AP4B1 (113488887): LOW QUALITY PROTEIN: AP-4 complex subunit beta-1 [K12401]
- AP4S1 (113480837): AP-4 complex subunit sigma-1 [K12403]
- GGA2 (113485904): ADP-ribosylation factor-binding protein GGA2 isoform X1 [K12404]
- GGA3 (113486733): ADP-ribosylation factor-binding protein GGA3 isoform X1 [K12404]
- GGA1 (113491148): ADP-ribosylation factor-binding protein GGA1 isoform X1 [K12404]
- NPC2 (113480470): Niemann-Pick C2 protein [K13443]
- SUMF1 (113484758): formylglycine-generating enzyme [K13444; EC 1.8.3.7]
- TPCN2 (113481248): two pore calcium channel protein 2 [K14077]
- SLC36A4 (113483016): proton-coupled amino acid transporter 4 [K14209]
- 113485109: proton-coupled amino acid transporter 1-like isoform X1 [K14209]
- ACP2 (113480525): lysosomal acid phosphatase [K14410; EC 3.1.3.2]
- SLC15A3 (113481014): solute carrier family 15 (peptide/histidine transporter), member 3/4 [K14638]
- SLC15A4 (113486229): solute carrier family 15 (peptide/histidine transporter), member 3/4 [K14638]
- SLC38A9 (113489680): sodium-coupled neutral amino acid transporter 9 isoform X1 [K14995]
- SLC29A1 (113477672): solute carrier family 29 (equilibrative nucleoside transporter), member 1/2/3 [K15014]
- SLC29A3 (113481944): solute carrier family 29 (equilibrative nucleoside transporter), member 1/2/3 [K15014]
- TFEB (113488818): transcription factor EB isoform X1 [K15590]
- 113479974: ras-related GTP-binding protein A [K16185]
- RRAGD (113478152): ras-related GTP-binding protein D [K16186]
- RRAGC (113488240): ras-related GTP-binding protein C isoform X1 [K16186]
- BLOC1S2 (113481463): biogenesis of lysosome-related organelles complex 1 subunit 2 [K16750]
- TPCN1 (113486031): two pore calcium channel protein 1 isoform X1 [K16896]
- VPS26A (113481855): vacuolar protein sorting-associated protein 26A isoform X1 [K18466]
- VPS26B (113488436): vacuolar protein sorting-associated protein 26B [K18466]
- 113486211: vacuolar protein sorting-associated protein 29-like [K18467]
- VPS29 (113486241): vacuolar protein sorting-associated protein 29 [K18467]
- VPS35 (113484304): vacuolar protein sorting-associated protein 35 [K18468]
- AP5Z1 (113485544): AP-5 complex subunit zeta-1 [K19025]
- SPG11 (113483999): spatacsin [K19026]
- ZFYVE26 (113480603): zinc finger FYVE domain-containing protein 26 [K19027]
- LITAF (113485591): lipopolysaccharide-induced tumor necrosis factor-alpha factor [K19363]
- VPS13C (113483944): vacuolar protein sorting-associated protein 13C [K19525]
- VPS13A (113489962): vacuolar protein sorting-associated protein 13A [K19525]
- SNAPIN (113488637): SNARE-associated protein Snapin [K20002]
- OSBPL1A (113476266): oxysterol-binding protein-related protein 1 isoform X1 [K20174]
- OSBPL2 (113487504): oxysterol-binding protein-related protein 2 [K20174]
- VPS11 (113488602): vacuolar protein sorting-associated protein 11 homolog isoform X1 [K20179]
- VPS16 (113490539): vacuolar protein sorting-associated protein 16 homolog [K20180]
- VPS18 (113480650): vacuolar protein sorting-associated protein 18 homolog [K20181]
- VPS33A (113486149): vacuolar protein sorting-associated protein 33A [K20182]
- VPS39 (113480783): vam6/Vps39-like protein [K20183]
- VPS41 (113477537): vacuolar protein sorting-associated protein 41 homolog [K20184]
- BLOC1S5 (113476049): biogenesis of lysosome-related organelles complex 1 subunit 5 [K20187]
- BLOC1S6 (113484005): biogenesis of lysosome-related organelles complex 1 subunit 6 [K20188]
- DTNBP1 (113476620): dysbindin [K20189]
- LAMTOR1 (113476027): ragulator complex protein LAMTOR1 [K20397]
- DEPTOR (113476181): DEP domain-containing mTOR-interacting protein [K20402]
- 113487613: DEP domain-containing mTOR-interacting protein-like [K20402]
- TTI1 (113487674): TELO2-interacting protein 1 homolog [K20403]
- OSBP (113481199): oxysterol-binding protein 1 [K20456]
- OSBPL3 (113476284): oxysterol-binding protein-related protein 3 isoform X1 [K20463]
- OSBPL6 (113482411): oxysterol-binding protein-related protein 6 isoform X1 [K20463]
- OSBPL5 (113481077): oxysterol-binding protein-related protein 5 [K20464]
- BORCS5 (113488293): BLOC-1-related complex subunit 5 [K20819]
- BORCS8 (113489357): BLOC-1-related complex subunit 8 [K20822]
- 113490968: natural resistance-associated macrophage protein 2 [K21398]
- FIG4 (113477703): polyphosphoinositide phosphatase [K22913; EC 3.1.3.-]
- PLEKHM1 (113489212): pleckstrin homology domain-containing family M member 1 [K23282]
- OSTM1 (113477691): osteopetrosis-associated transmembrane protein 1 [K23863]
- DMXL2 (113484081): dmX-like protein 2 isoform X1 [K24155]
- DMXL1 (113489525): dmX-like protein 1 isoform X1 [K24155]
- ROGDI (113485721): protein rogdi [K24628]
- WDR7 (113489549): WD repeat-containing protein 7 isoform X1 [K24738]
- TMEM175 (113490032): TMEM175 potassium channel family protein [K24915]
- NCOA7 (113478807): nuclear receptor coactivator 7 isoform X1 [K25442]
- LYSET (113480820): transmembrane protein 251 [K26747]
- GPR155 (113482278): lysosomal cholesterol signaling protein [K28455]
- LAMP5 (113477997): lysosome-associated membrane glycoprotein 5 [K28774]

Name of this pathway: Lysosome - Athene cunicularia (burrowing owl)
KEGG pathway acun04142
Class: Cellular Processes > Transport and catabolism
